XMP biosynthesis via de novo pathway in Ornithinimicrobium ciconiae

Class: Purine metabolism. Proteins placed by automatic annotation (unreviewed entries).

Sub-pathway: XMP from IMP
Step 1 of 1: IMP dehydrogenase (EC 1.1.1.205). Genes: guaB (FNH13_05930, A0A516G8Y6)
  IMP + NAD(+) + H2O = XMP + NADH + H(+) [RHEA:11708]
